Organism: Brucella neotomae 5K33. Proteins placed by automatic annotation (unreviewed entries).

Member: fructose-bisphosphate aldolase (EC 4.1.2.13). Genes: BANG_02109 (A0A7U8PUQ4)
  beta-D-fructose 1,6-bisphosphate = D-glyceraldehyde 3-phosphate + dihydroxyacetone phosphate [RHEA:14729]

Pathway: Calvin cycle (carbohydrate biosynthesis) in Brucella neotomae 5K33.
